Organism: Novosphingobium malaysiense. Proteins placed by automatic annotation (unreviewed entries).

Member: glycerol-3-phosphate dehydrogenase [NAD(P)(+)] (EC 1.1.1.94); glycerol-3-phosphate dehydrogenase (NAD(+)) (EC 1.1.1.8). Genes: gpsA (LK12_04125, A0A0B1ZQN5)
  sn-glycerol 3-phosphate + NAD(+) = dihydroxyacetone phosphate + NADH + H(+) [RHEA:11092]
  sn-glycerol 3-phosphate + NADP(+) = dihydroxyacetone phosphate + NADPH + H(+) [RHEA:11096]

Pathway: glycerophospholipid metabolism (membrane lipid metabolism) in Novosphingobium malaysiense.
